L-isoleucine biosynthesis in Ornatilinea apprima

Class: Amino-acid biosynthesis. Proteins placed by automatic annotation (unreviewed entries).

Sub-pathway: 2-oxobutanoate from pyruvate
Step 1 of 3: (R)-citramalate synthase (EC 2.3.3.21). Genes: ADN00_19060 (A0A0P6X7J8)
  pyruvate + acetyl-CoA + H2O = (3R)-citramalate + CoA + H(+) [RHEA:19045]

Sub-pathway: L-isoleucine from 2-oxobutanoate
Step 1 of 4: acetolactate synthase (EC 2.2.1.6). Genes: ADN00_19095 (A0A0P6WVZ8), ADN00_19090 (A0A0P6X5F3)
  2 pyruvate + H(+) = (2S)-2-acetolactate + CO2 [RHEA:25249]
Step 3 of 4: dihydroxy-acid dehydratase (EC 4.2.1.9). Genes: ilvD (ADN00_19100, A0A0P6WKA7)
  (2R,3R)-2,3-dihydroxy-3-methylpentanoate = (S)-3-methyl-2-oxopentanoate + H2O [RHEA:27694]
  (2R)-2,3-dihydroxy-3-methylbutanoate = 3-methyl-2-oxobutanoate + H2O [RHEA:24809]
Step 4 of 4: branched-chain-amino-acid transaminase (EC 2.6.1.42). Genes: ilvE (ADN00_19050, A0A0P6WVZ5)
  L-isoleucine + 2-oxoglutarate = (S)-3-methyl-2-oxopentanoate + L-glutamate [RHEA:24801]
  L-valine + 2-oxoglutarate = 3-methyl-2-oxobutanoate + L-glutamate [RHEA:24813]
  L-leucine + 2-oxoglutarate = 4-methyl-2-oxopentanoate + L-glutamate [RHEA:18321]

Not placed at a step:
Other members. Genes: ADN00_19085 (A0A0P6WMV0)
